Pathway: Insect hormone biosynthesis - Drosophila erecta
KEGG pathway der00981
Organism: Drosophila erecta (Eukaryotes > Animals > Insects > Diptera)
Derived from the reference map by orthology, which does not show that the pathway is active here.
Class: Metabolism > Metabolism of terpenoids and polyketides

Molting hormone biosynthesis, insects, 2,22,25-trideoxyecdysone => ecdysone => 20-hydroxyecdysone (module M01013, complete in this genome)
1. 2,22,25-Trideoxyecdysone <=> 2,22-Dideoxyecdysone (R08133, EC 1.14.-.-). Catalysed by ecdysteroid 25-hydroxylase: phtm (6550295).
2. 2,22-Dideoxyecdysone => 2-Deoxyecdysone. 2,22-Dideoxyecdysone + Oxygen + 2 Reduced adrenal ferredoxin + 2 H+ <=> 2-Deoxyecdysone + 2 Oxidized adrenal ferredoxin + H2O (R08134, EC 1.14.15.44). Catalysed by 3-dehydro-2,22-dideoxyecdysone 22-hydroxylase: dib (6543569).
3. 2-Deoxyecdysone <=> Ecdysone (R08135, EC 1.14.-.-). Catalysed by ecdysteroid 2-hydroxylase: sad (6553985).
4. Ecdysone => 20-Hydroxyecdysone. Ecdysone + Reduced acceptor + Oxygen <=> 20-Hydroxyecdysone + Acceptor + H2O (R02374, EC 1.14.99.22). Catalysed by ecdysone 20-monooxygenase: shd (6545923).

Juvenile hormone biosynthesis, insects, farnesyl-PP => juvenile hormone III (module M01047, partly present)
1. trans,trans-Farnesyl diphosphate => (2E,6E)-Farnesol. trans,trans-Farnesyl diphosphate + 2 H2O <=> (2E,6E)-Farnesol + 2 Orthophosphate (R08144, EC 3.1.3.-). Catalysed by farnesyl diphosphate phosphatase: 6551166, 6551225, 6551165.
2. (2E,6E)-Farnesol => 2-trans,6-trans-Farnesal. (2E,6E)-Farnesol + NADP+ <=> 2-trans,6-trans-Farnesal + NADPH + H+ (R03264, EC 1.1.1.216). Catalysed by NADP+-dependent farnesol dehydrogenase: 6549973, 6549862, 6549974, 6545569, 6551694, 6553336, 6543477, 6551346.
3. 2-trans,6-trans-Farnesal => Farnesoic acid. 2-trans,6-trans-Farnesal + NAD+ + H2O <=> Farnesoic acid + NADH + H+ (R08146, EC 1.2.1.3). Catalysed by aldehyde dehydrogenase (NAD+): Aldh (6542130), 6555046.
4. Farnesoic acid => Methyl farnesoate. Farnesoic acid + S-Adenosyl-L-methionine <=> Methyl farnesoate + S-Adenosyl-L-homocysteine (R08147, EC 2.1.1.325). Catalysed by juvenile hormone-III synthase: jhamt (6547578).
5. Methyl farnesoate => Juvenile hormone III. Reaction R08148. No gene is listed for this step.
6. From the product of step 3: Farnesoic acid => Juvenile hormone III acid. Reaction R10925. No gene is listed for this step.
7. Juvenile hormone III acid => Juvenile hormone III. Juvenile hormone III acid + S-Adenosyl-L-methionine <=> Juvenile hormone III + S-Adenosyl-L-homocysteine (R08151, EC 2.1.1.325). Catalysed by juvenile hormone-III synthase: jhamt.

Further reactions
- Juvenile hormone III => Juvenile hormone III acid. Juvenile hormone III + H2O <=> Juvenile hormone III acid + Methanol (R08149, EC 3.1.1.59). Catalysed by juvenile-hormone esterase: Jhe (6548853), Jhedup (113564355).
- Juvenile hormone III acid => (10S)-Juvenile hormone III acid diol. Juvenile hormone III acid + H2O <=> (10S)-Juvenile hormone III acid diol (R08152). Catalysed by juvenile hormone epoxide hydrolase: Jheh2 (6547110), Jheh1 (6547109), Jheh3 (6547234).
- Juvenile hormone III => (10S)-Juvenile hormone III diol. Juvenile hormone III + H2O <=> (10S)-Juvenile hormone III diol (R08153). Catalysed by juvenile hormone epoxide hydrolase: Jheh2, Jheh1, Jheh3.
- (10S)-Juvenile hormone III diol => (10S)-Juvenile hormone III acid diol. (10S)-Juvenile hormone III diol + H2O <=> (10S)-Juvenile hormone III acid diol + Methanol (R08150, EC 3.1.1.59). Catalysed by juvenile-hormone esterase: Jhe, Jhedup.
- Ecdysone => 3-Dehydroecdysone. Ecdysone + Oxygen <=> 3-Dehydroecdysone + Hydrogen peroxide (R02373, EC 1.1.3.16). Catalysed by ecdysone oxidase: 6550614.
- 20-Hydroxyecdysone <=> 20,26-Dihydroxyecdysone (R08143, EC 1.14.-.-). Catalysed by 26-hydroxylase: Cyp18a1 (6550296).
- Cholesterol => 7-Dehydrocholesterol. Cholesterol + Oxygen + NADH + H+ <=> 7-Dehydrocholesterol + NAD+ + 2 H2O (R11007, EC 1.14.19.21). Catalysed by cholesterol 7-desaturase: nvd (26527012).
- 7-Dehydrocholesterol <=> 14alpha-Hydroxy-5beta-cholest-7-ene-3,6-dione (R08132). Catalysed by cytochrome P450 family 307 subfamily A: 6544253, spo (6544363).
- 14alpha-Hydroxy-5beta-cholest-7-ene-3,6-dione <=> 2,22-Dideoxy-3-dehydroecdysone (R08136, EC 1.14.-.-). Catalysed by ecdysteroid 25-hydroxylase: phtm.
- 2,22-Dideoxy-3-dehydroecdysone => 3-Dehydro-2-deoxyecdysone. 2,22-Dideoxy-3-dehydroecdysone + Oxygen + 2 Reduced adrenal ferredoxin + 2 H+ <=> 3-Dehydro-2-deoxyecdysone + 2 Oxidized adrenal ferredoxin + H2O (R08138, EC 1.14.15.44). Catalysed by 3-dehydro-2,22-dideoxyecdysone 22-hydroxylase: dib.
- 3-Dehydro-2-deoxyecdysone <=> 3-Dehydroecdysone (R08139, EC 1.14.-.-). Catalysed by ecdysteroid 2-hydroxylase: sad.
- Cholesterol => 7-Dehydrocholesterol. Cholesterol + Oxygen + NADPH + H+ <=> 7-Dehydrocholesterol + NADP+ + 2 H2O (R11008, EC 1.14.19.21). Catalysed by cholesterol 7-desaturase: nvd.

Modules complete in this genome
- Molting hormone biosynthesis, insects, 2,22,25-trideoxyecdysone => ecdysone => 20-hydroxyecdysone (M01013)
